Organism: Granulicella aggregans. Proteins placed by automatic annotation (unreviewed entries).

Sub-pathway: N-formimidoyl-L-glutamate from L-histidine
Step 1 of 3: histidine ammonia-lyase (EC 4.3.1.3). Genes: HDF16_001539 (A0A7W8E346)
  L-histidine = trans-urocanate + NH4(+) [RHEA:21232]
Step 2 of 3: urocanate hydratase (EC 4.2.1.49). Genes: hutU (HDF16_001536, A0A7W8E2Y0)
  4-imidazolone-5-propanoate = trans-urocanate + H2O [RHEA:13101]
Step 3 of 3: imidazolonepropionase (EC 3.5.2.7). Genes: hutI (HDF16_001542, A0A7W7ZBQ2)
  4-imidazolone-5-propanoate + H2O = N-formimidoyl-L-glutamate [RHEA:23660]

Not placed at a step:
Other members. Genes: HDF16_002549 (A0A7W8E3C7)

Pathway: L-histidine degradation into L-glutamate (amino-acid degradation) in Granulicella aggregans.
